# Mycolic acid biosynthesis - Allobosea sp. Tri-49
KEGG pathway boi00074
Organism: Allobosea sp. Tri-49 (Prokaryotes > Bacteria > Alphaproteobacteria > Allobosea)
Projected from a reference pathway through KEGG orthologs, so not all of it need apply to this organism.
Class: Metabolism > Lipid metabolism

[Reactions]
* Malonyl-CoA + Acyl-carrier protein => Malonyl-[acyl-carrier protein]. Malonyl-CoA + Acyl-carrier protein <=> CoA + Malonyl-[acyl-carrier protein] (R01626, EC 2.3.1.39). Catalysed by [acyl-carrier-protein] S-malonyltransferase: BLM15_07070.
* Apo-[acyl-carrier protein] => Acyl-carrier protein. CoA + Apo-[acyl-carrier protein] <=> Adenosine 3',5'-bisphosphate + Acyl-carrier protein (R01625, EC 2.7.8.7). Catalysed by holo-[acyl-carrier protein] synthase: BLM15_10380; enterobactin synthetase component D / holo-[acyl-carrier protein] synthase: BLM15_10790.

[Other genes on the map]
* BLM15_07060: acyl carrier protein [K02078]
